L-valine degradation in Culex quinquefasciatus

Class: Amino-acid degradation. Proteins placed by automatic annotation (unreviewed entries).

Member: 3-hydroxyisobutyrate dehydrogenase (EC 1.1.1.31). Genes: 6048738 (B0X7J2)
  3-hydroxy-2-methylpropanoate + NAD(+) = 2-methyl-3-oxopropanoate + NADH + H(+) [RHEA:17681]
Member: 3-hydroxyisobutyryl-CoA hydrolase (EC 3.1.2.4). Genes: 6044852 (B0WY25)
  3-hydroxy-2-methylpropanoyl-CoA + H2O = 3-hydroxy-2-methylpropanoate + CoA + H(+) [RHEA:20888]
